Histidine Biosynthesis (SMP0644345)

Organism: Sutterella parvirubra YIT 11816
Category: Metabolite Pathway / Metabolic
Propagated by homology from SMP0000830

Description:
Histidine biosynthesis starts with a product of PRPP biosynthesis pathway, phosphoribosyl pyrophosphate which interacts with a hydrogen ion through an ATP phosphoribosyltransferase resulting in an pyrophosphate and a phosphoribosyl-ATP. The phosphoribosyl-ATP interacts with water through a phosphoribosyl-AMP cyclohydrolase / phosphoribosyl-ATP pyrophosphatase resulting in the release of pyrophosphate, hydrogen ion and a phosphoribosyl-AMP. The same enzyme proceeds to interact with phosphoribosyl-AMP and water resulting in a 1-(5'-Phosphoribosyl)-5-amino-4-imidazolecarboxamide. The product is then isomerized by a N-(5'-phospho-L-ribosyl-formimino)-5-amino-1-(5'-phosphoribosyl)-4-imidazolecarboxamide isomerase resulting in a PhosphoribosylformiminoAICAR-phosphate, which reacts with L-glutamine through an imidazole glycerol phosphate synthase resulting in a L-glutamic acid, hydrogen ion, 5-aminoimidazole-4-carboxamide and a D-erythro-imidazole-glycerol-phosphate. D-erythro-imidazole-glycerol-phosphate reacts with a imidazoleglycerol-phosphate dehydratase / histidinol-phosphatase, dehydrating the compound and resulting in a imidazole acetol-phosphate. Next, imidazole acetol-phosphate reacts with L-glutamic acid through a histidinol-phosphate aminotransferase, releasing oxoglutaric acid and L-histidinol-phosphate. The latter compound interacts with water and a imidazoleglycerol-phosphate dehydratase / histidinol-phosphatase resulting in L-histidinol and phosphate. L-histidinol interacts with a NAD-driven histidinol dehydrogenase resulting in a Histidinal. Histidinal in turn reacts with water in a NAD driven histidinal dehydrogenase resulting in L-Histidine. L-Histidine then represses ATP phosphoribosyltransferase, regulation its own biosynthesis.

Proteins:
Fumarate reductase flavoprotein subunit; Tryptophan synthase; GMP synthase [glutamine-hydrolyzing]; D,D-heptose 1,7-bisphosphate phosphatase; Uncharacterized protein

Genes in the diagram:
HMPREF9440_01993, HMPREF9440_02216

Compounds and other labels in the diagram:
1-(5'-Phosphoribosyl)-5-amino-4-imidazolecarboxamide; 5-Aminoimidazole-4-carboxamide; D-Erythro-imidazole-glycerol-phosphate; Histidinal; Hydrogen Ion; Imidazole acetol-phosphate; L-Glutamic acid; L-Glutamine; L-Histidine; L-Histidinol; L-histidinol-phosphate; NAD; NADH; NAD  H+; Oxoglutaric acid; Phosphate; Phosphoribosyl-AMP; Phosphoribosyl-ATP; PhosphoribosylformiminoAICAR-phosphate; Phosphoribosyl pyrophosphate; Pyrophosphate; Water